NAD(+) biosynthesis in Chromobacterium violaceum ATCC 12472

Class: Cofactor biosynthesis. Proteins placed by automatic annotation (unreviewed entries).

Sub-pathway: NAD(+) from deamido-NAD(+) (L-Gln route)
Step 1 of 1: NAD(+) synthase (glutamine-hydrolyzing) (EC 6.3.5.1). Genes: nadE (CV_1616, Q7NXL0)
  deamido-NAD(+) + L-glutamine + ATP + H2O = L-glutamate + AMP + diphosphate + NAD(+) + H(+) [RHEA:24384]

Sub-pathway: iminoaspartate from L-aspartate (oxidase route)
Step 1 of 1: L-aspartate oxidase (EC 1.4.3.16). Genes: nadB (CV_3930, Q7NR54)
  L-aspartate + O2 = iminosuccinate + H2O2 [RHEA:25876]

Sub-pathway: nicotinate D-ribonucleotide from quinolinate
Step 1 of 1: nicotinate-nucleotide diphosphorylase (carboxylating) (EC 2.4.2.19). Genes: nadC (CV_1588, Q7NXN8)
  nicotinate beta-D-ribonucleotide + CO2 + diphosphate = quinolinate + 5-phospho-alpha-D-ribose 1-diphosphate + 2 H(+) [RHEA:12733]

Not placed at a step:
Other members. Genes: nadA (CV_3678, Q7NRV2)
